Gut microbiome atlas model msp_1948: Histidine metabolism
Organism: Faecalicatena orotica (metagenomic species pangenome msp_1948)
7 reactions.
The model file names no subsystems; reactions are grouped by the subsystem or pathway that their identifiers have in BiGG, VMH, KEGG or MetaCyc, so a group may be only a fragment of its pathway.

reaction | equation | compartment | EC | gene rule | PMID
rxn00789: 1-(5-Phospho-D-ribosyl)-ATP:pyrophosphate phosphoribosyl-transferase | ATP + PRPP => PPi + Phosphoribosyl-ATP | cytosol | 2.4.2.17 | - | -
rxn00864: L-Histidine:beta-alanine ligase (AMP-forming) | ATP + beta-Alanine + L-Histidine => PPi + AMP + Carnosine | cytosol | 6.3.2.11 | - | -
rxn01642: 4-imidazolone-5-propanoate amidohydrolase | H2O + 4-Imidazolone-5-propanoate => N-Formimino-L-glutamate | cytosol | 3.5.2.7 | - | -
rxn02160: L-Histidinol-phosphate phosphohydrolase | H2O + L-histidinol-phosphate => Phosphate + H+ + L-Histidinol | cytosol | 3.1.3.15 | - | -
rxn02352: N(pai)-Methyl-L-histidine:beta-alanine ligase (AMP-forming) | ATP + beta-Alanine + 1-Methylhistidine => PPi + AMP + Anserine | cytosol | 3.4.13.20, 6.3.2.11 | - | -
rxn03135: Imidazole-glycerol-3-phosphate synthase | L-Glutamine + phosphoribulosylformimino-AICAR-phosphate => L-Glutamate + H+ + D-erythro-imidazol-glycerol-phosphate + AICAR | cytosol | 2.4.2.-, 4.1.3.-, 4.3.2.10 | - | -
rxn02473: D-erythro-1-(Imidazol-4-yl)glycerol 3-phosphate hydro-lyase | D-erythro-imidazol-glycerol-phosphate => H2O + imidazole acetol-phosphate | cytosol | 4.2.1.19 | - | -